A KEGG organism pathway
Organism: Brevibacillus aydinogluensis (Prokaryotes > Bacteria > Bacilli > Brevibacillus)
Derived from the reference map by orthology, which does not show that the pathway is active here.
Only part of this genome's gene assignments is listed here.

[Genes]
* BSPP4475_01305: Undecaprenyl-phosphate alpha-N-acetylglucosaminyl 1-phosphate transferase [K02851; EC 2.7.8.33, 2.7.8.35]

The pathway described above: O-Antigen repeat unit biosynthesis - Brevibacillus aydinogluensis
KEGG pathway bayd00542
Class: Metabolism > Glycan biosynthesis and metabolism
